Fatty acid biosynthesis in Glareola pratincola

Class: Lipid metabolism. Proteins placed by automatic annotation (unreviewed entries).

Member: 3-hydroxyacyl-[acyl-carrier-protein] dehydratase (EC 4.2.1.59); 3-oxoacyl-[acyl-carrier-protein] reductase (EC 1.1.1.100); beta-ketoacyl-[acyl-carrier-protein] synthase I (EC 2.3.1.41); [acyl-carrier-protein] S-malonyltransferase (EC 2.3.1.39); enoyl-[acyl-carrier-protein] reductase (NADPH, Re-specific) (EC 1.3.1.39); enoyl-[acyl-carrier-protein] reductase (EC 1.3.1.104); oleoyl-[acyl-carrier-protein] hydrolase (EC 3.1.2.14); [acyl-carrier-protein] S-acetyltransferase (EC 2.3.1.38). Genes: Fasn (GLAPRA_R01547, A0A7L4M3T4)
  a (3R)-hydroxyacyl-[ACP] = a (2E)-enoyl-[ACP] + H2O [RHEA:13097]
  (3R)-hydroxydecanoyl-[ACP] = (2E)-decenoyl-[ACP] + H2O [RHEA:41860]
  a (3R)-hydroxyacyl-[ACP] + NADP(+) = a 3-oxoacyl-[ACP] + NADPH + H(+) [RHEA:17397]
  a fatty acyl-[ACP] + malonyl-[ACP] + H(+) = a 3-oxoacyl-[ACP] + holo-[ACP] + CO2 [RHEA:22836]
  holo-[ACP] + malonyl-CoA = malonyl-[ACP] + CoA [RHEA:41792]
  dodecanoyl-[ACP] + malonyl-[ACP] + H(+) = 3-oxotetradecanoyl-[ACP] + holo-[ACP] + CO2 [RHEA:41884]
  octanoyl-[ACP] + malonyl-[ACP] + H(+) = 3-oxodecanoyl-[ACP] + holo-[ACP] + CO2 [RHEA:41852]
  tetradecanoyl-[ACP] + malonyl-[ACP] + H(+) = 3-oxohexadecanoyl-[ACP] + holo-[ACP] + CO2 [RHEA:41900]
  decanoyl-[ACP] + malonyl-[ACP] + H(+) = 3-oxododecanoyl-[ACP] + holo-[ACP] + CO2 [RHEA:41868]
  hexanoyl-[ACP] + malonyl-[ACP] + H(+) = 3-oxooctanoyl-[ACP] + holo-[ACP] + CO2 [RHEA:41836]
  butanoyl-[ACP] + malonyl-[ACP] + H(+) = 3-oxohexanoyl-[ACP] + holo-[ACP] + CO2 [RHEA:41820]
  a 2,3-saturated acyl-[ACP] + NADP(+) = a (2E)-enoyl-[ACP] + NADPH + H(+) [RHEA:22564]
  (3R)-hydroxyhexadecanoyl-[ACP] = (2E)-hexadecenoyl-[ACP] + H2O [RHEA:41908]
  (2E)-butenoyl-[ACP] + NADPH + H(+) = butanoyl-[ACP] + NADP(+) [RHEA:41812]
  (3R)-hydroxybutanoyl-[ACP] = (2E)-butenoyl-[ACP] + H2O [RHEA:41808]
  (3R)-hydroxydodecanoyl-[ACP] = (2E)-dodecenoyl-[ACP] + H2O [RHEA:41876]
  3-oxobutanoyl-[ACP] + NADPH + H(+) = (3R)-hydroxybutanoyl-[ACP] + NADP(+) [RHEA:41804]
  3-oxohexadecanoyl-[ACP] + NADPH + H(+) = (3R)-hydroxyhexadecanoyl-[ACP] + NADP(+) [RHEA:41904]
  (3R)-hydroxytetradecanoyl-[ACP] = (2E)-tetradecenoyl-[ACP] + H2O [RHEA:41892]
  3-oxooctanoyl-[ACP] + NADPH + H(+) = (3R)-hydroxyoctanoyl-[ACP] + NADP(+) [RHEA:41840]
  (3R)-hydroxyhexanoyl-[ACP] = (2E)-hexenoyl-[ACP] + H2O [RHEA:41828]
  3-oxodecanoyl-[ACP] + NADPH + H(+) = (3R)-hydroxydecanoyl-[ACP] + NADP(+) [RHEA:41856]
  3-oxohexanoyl-[ACP] + NADPH + H(+) = (3R)-hydroxyhexanoyl-[ACP] + NADP(+) [RHEA:41824]
  hexadecanoyl-[ACP] + malonyl-[ACP] + H(+) = 3-oxooctadecanoyl-[ACP] + holo-[ACP] + CO2 [RHEA:41916]
  (3R)-hydroxyoctanoyl-[ACP] = (2E)-octenoyl-[ACP] + H2O [RHEA:41844]
  acetyl-[ACP] + malonyl-[ACP] + H(+) = 3-oxobutanoyl-[ACP] + holo-[ACP] + CO2 [RHEA:41800]
  3-oxotetradecanoyl-[ACP] + NADPH + H(+) = (3R)-hydroxytetradecanoyl-[ACP] + NADP(+) [RHEA:41888]
  (2E)-octenoyl-[ACP] + NADPH + H(+) = octanoyl-[ACP] + NADP(+) [RHEA:41848]
  (3R)-hydroxyoctadecanoyl-[ACP] = (2E)-octadecenoyl-[ACP] + H2O [RHEA:41924]
  3-oxododecanoyl-[ACP] + NADPH + H(+) = (3R)-hydroxydodecanoyl-[ACP] + NADP(+) [RHEA:41872]
  (2E)-tetradecenoyl-[ACP] + NADPH + H(+) = tetradecanoyl-[ACP] + NADP(+) [RHEA:41896]
  tetradecanoyl-[ACP] + H2O = tetradecanoate + holo-[ACP] + H(+) [RHEA:30123]
  (2E)-octadecenoyl-[ACP] + NADPH + H(+) = octadecanoyl-[ACP] + NADP(+) [RHEA:41928]
  (2E)-decenoyl-[ACP] + NADPH + H(+) = decanoyl-[ACP] + NADP(+) [RHEA:41864]
  (2E)-dodecenoyl-[ACP] + NADPH + H(+) = dodecanoyl-[ACP] + NADP(+) [RHEA:41880]
  3-oxooctadecanoyl-[ACP] + NADPH + H(+) = (3R)-hydroxyoctadecanoyl-[ACP] + NADP(+) [RHEA:41920]
  (2E)-hexenoyl-[ACP] + NADPH + H(+) = hexanoyl-[ACP] + NADP(+) [RHEA:41832]
  (2E)-hexadecenoyl-[ACP] + NADPH + H(+) = hexadecanoyl-[ACP] + NADP(+) [RHEA:41912]
  holo-[ACP] + acetyl-CoA = acetyl-[ACP] + CoA [RHEA:41788]
  hexadecanoyl-[ACP] + H2O = hexadecanoate + holo-[ACP] + H(+) [RHEA:41932]
Member: [acyl-carrier-protein] S-malonyltransferase (EC 2.3.1.39). Genes: Mcat (GLAPRA_R02259, A0A7L4MJM9)
  holo-[ACP] + malonyl-CoA = malonyl-[ACP] + CoA [RHEA:41792]
Member: very-long-chain (3R)-3-hydroxyacyl-CoA dehydratase (EC 4.2.1.134). Genes: Hacd2 (GLAPRA_R08699, A0A7L4LR63), Hacd3 (GLAPRA_R04530, A0A7L4M490), Hacd1 (GLAPRA_R09568, A0A7L4M6P2), Hacd4 (GLAPRA_R09592, A0A7L4M9I8)
  a very-long-chain (3R)-3-hydroxyacyl-CoA = a very-long-chain (2E)-enoyl-CoA + H2O [RHEA:45812]
  (3R)-hydroxyhexadecanoyl-CoA = (2E)-hexadecenoyl-CoA + H2O [RHEA:39159]
